Autophagy - other - Yamadazyma tenuis
KEGG pathway cten04136
Organism: Yamadazyma tenuis (Eukaryotes > Fungi > Ascomycetes > Pichiomycetes)
The steps and any description are KEGG's general ones. This genome's genes are matched to them by orthology.
Class: Cellular Processes > Transport and catabolism

Autophagy is a degradative pathway for the removal of cytoplasmic materials in eukaryotic cells, and is characterized by the formation of a double-membrane structure called the autophagosome, either in a housekeeping capacity or during stress and senescence. The process of autophagy could be divided into several stages: induction, vesicle nucleation, elongation and closure, and fusion and digestion. Most essential autophagic machineries are conserved throughout eukaryotes (see map04140 for animals and map04138 for fungi). This map is for other eukaryotes including plants and protists, where autophagy related genes (ATGs) play similar roles in the life cycle. However, autophagy has been relatively less studied in lower eukaryotes.

[Interactions and regulation (reference wiring, genes placed by orthology)]
* KOG1 binds TOR1.
* TOR1 binds LST8.
* The complex of KOG1 + TOR1 + LST8 inhibits the complex of ATG1 + ATG13 + PSN45_004958 by phosphorylation.
* The complex of KOG1 + TOR1 + LST8 activates TAP42.
* TAP42 activates PPH21.
* PPH21 inhibits the complex of ATG1 + ATG13 + PSN45_004958 by dephosphorylation.
* ATG1 activates ATG13.
* ATG13 binds PSN45_004958.
* VPS34 activates 1-Phosphatidyl-D-myo-inositol by phosphorylation.
* ATG5 indirectly activates AUT7.
* ATG5 activates ATG3.
* ATG3 activates AUT7.
* ATG4 activates AUT7.
* ATG4 inhibits the complex of AUT7 + Phosphatidylethanolamine.

[Genes]
* VPS34 (18250814): Phosphatidylinositol (PI) 3-kinase [K00914; EC 2.7.1.137]
* PPH21 (18250846): protein phosphatase type 2A [K04382; EC 3.1.3.16]
* TOR1 (18248819): phosphatidylinositol kinase-protein kinase tor1 [K07203; EC 2.7.11.1]
* KOG1 (18248687): regulatory associated protein of mTOR [K07204]
* LST8 (18246454): target of rapamycin complex subunit LST8 [K08266]
* ATG1 (18245824): Serine\/threonine-protein kinase [K08269; EC 2.7.11.1]
* ATG13 (18250200): autophagy-related protein 13 [K08331]
* VPS15 (90981614): Serine\/threonine-protein kinase [K08333; EC 2.7.11.1]
* ATG5 (18250804): autophagy-related protein 5 [K08339]
* AUT7 (18247085): GABA(A) receptor-associated protein [K08341]
* ATG4 (18247738): cysteine protease ATG4 [K08342; EC 3.4.22.-]
* ATG3 (18246606): ubiquitin-like-conjugating enzyme ATG3 [K08343]
* TAP42 (18248208): immunoglobulin-binding protein 1 [K17606]
* SPO72 (18248786): autophagy-related protein 2 [K17906]
* ATG9 (18250495): autophagy-related protein 9 [K17907]
* PSN45_001948 (18249592): autophagy-related protein 18 [K17908]
* ATG18 (18250167): autophagy-related protein 18 [K17908]
* PSN45_004958 (18246944): autophagy-related protein 101 [K19730]
